A KEGG organism pathway
Organism: Pseudomonas synxantha LBUM223 (Prokaryotes > Bacteria > other Gammaproteobacteria > Pseudomonas)
Derived from the reference map by orthology, which does not show that the pathway is active here.

Genes:
  VO64_3892: Ornithine decarboxylase [K01581; EC 4.1.1.17]
  VO64_3926: Ubiquinol-cytochrome C reductase iron-sulfur subunit [K00411; EC 7.1.1.8]

Name of this pathway: Efferocytosis - Pseudomonas synxantha LBUM223
KEGG pathway pfb04148
Class: Cellular Processes > Transport and catabolism
